A KEGG organism pathway
Organism: Marinobacter salinisoli (Prokaryotes > Bacteria > other Gammaproteobacteria > Marinobacter)
Derived from the reference map by orthology, which does not show that the pathway is active here.

[Reaction sequence 1]
1) UDP-glucose => UDP-glucuronate. UDP-glucose + H2O + 2 NAD+ <=> UDP-glucuronate + 2 NADH + 2 H+ (R00286, EC 1.1.1.22). Catalysed by UDPglucose 6-dehydrogenase: LPB19_10450.
2) UDP-glucuronate <=> UDP-D-galacturonate (R01385, EC 5.1.3.6). Catalysed by UDP-glucuronate 4-epimerase: LPB19_10580.

Name of this pathway: Ascorbate and aldarate metabolism - Marinobacter salinisoli
KEGG pathway msan00053
Class: Metabolism > Carbohydrate metabolism

[Modules complete in this genome]
UDP-GlcA/GalA biosynthesis, UDP-Glc => UDP-GlcA => UDP-GalA (M00999)
